Organism: Triticum turgidum
Source: MapMan bin assignment (PLAZA 5.0)

Genes assigned to this bin (6):
TRITD2Av1G065370, TRITD2Bv1G077720, TRITD3Av1G008400, TRITD3Bv1G012290, TRITD4Av1G194400, TRITD4Bv1G011880

MapMan bin: Chromatin organisation > post-translational histone modification > histone acetylation > NuA4 histone acetyltransferase complex > helicase component RVB
Identifier: 12.3.1.1.4
Parent bin: Chromatin organisation > post-translational histone modification > histone acetylation > NuA4 histone acetyltransferase complex
